L-lysine degradation via saccharopine pathway in Escherichia coli O139:H28 str. E24377A

Class: Amino-acid degradation. Proteins placed by automatic annotation (unreviewed entries).

Sub-pathway: glutaryl-CoA from L-lysine
Step 6 of 6: dihydrolipoyllysine-residue succinyltransferase (EC 2.3.1.61). Genes: sucB (EcE24377A_0753, A7ZJA7)
  N(6)-[(R)-dihydrolipoyl]-L-lysyl-[protein] + succinyl-CoA = N(6)-[(R)-S(8)-succinyldihydrolipoyl]-L-lysyl-[protein] + CoA [RHEA:15213]
